Regulon: Medtr1g087920 targets
Species: Medicago truncatula
Database: PlantRegMap
Method: promoter motif matches that lie in conserved elements or pass the FunTFBS conservation filter

Targets with a functional binding site (FunTFBS) (84):
Medtr0583s0010, Medtr1g009400, Medtr1g011810, Medtr1g050730, Medtr1g054555, Medtr1g069695, Medtr1g072650, Medtr1g088740, Medtr1g101130, Medtr2g010935, Medtr2g014500, Medtr2g014510, Medtr2g014940, Medtr2g023500, Medtr2g036070, Medtr2g042550, Medtr2g045980, Medtr2g080270, Medtr2g088820, Medtr2g100680, Medtr2g104460, Medtr3g010920, Medtr3g014750, Medtr3g022785, Medtr3g028620,
Medtr3g034000, Medtr3g036270, Medtr3g052930, Medtr3g056500, Medtr3g095060, Medtr3g104830, Medtr3g113170, Medtr3g114700, Medtr3g451950, Medtr3g461500, Medtr3g465110, Medtr4g007890, Medtr4g012560, Medtr4g027920, Medtr4g028050, Medtr4g028330, Medtr4g074640, Medtr4g077470, Medtr4g078710, Medtr4g083390, Medtr4g094290, Medtr4g097690, Medtr4g103630, Medtr4g116370, Medtr4g120840,
Medtr4g122900, Medtr4g125000, Medtr4g132310, Medtr5g005320, Medtr5g027050, Medtr5g037970, Medtr5g040980, Medtr5g058810, Medtr5g059080, Medtr5g091890, Medtr6g017200, Medtr6g045593, Medtr6g088665, Medtr7g017130, Medtr7g024290, Medtr7g057270, Medtr7g061620, Medtr7g075545, Medtr7g076905, Medtr7g076910, Medtr7g080480, Medtr7g084230, Medtr7g085500, Medtr7g088070, Medtr7g104905,
Medtr7g105010, Medtr7g107440, Medtr7g116725, Medtr7g445570, Medtr8g037750, Medtr8g039290, Medtr8g076620, Medtr8g101880, Medtr8g479380

Targets with a motif in a conserved element (277):
Medtr0002s0930 Medtr0024s0150 Medtr0041s0080 Medtr0082s0080 Medtr0082s0160 Medtr0082s0170 Medtr0086s0060 Medtr0182s0050 Medtr0361s0030 Medtr0510s0010 Medtr1g015010 Medtr1g015350 Medtr1g018680 Medtr1g018765 Medtr1g019290 Medtr1g020080 Medtr1g028390 Medtr1g037460 Medtr1g037690 Medtr1g041820 Medtr1g045130 Medtr1g045430 Medtr1g048140 Medtr1g050670 Medtr1g052810
Medtr1g053270 Medtr1g056490 Medtr1g061170 Medtr1g061560 Medtr1g061860 Medtr1g063240 Medtr1g063420 Medtr1g067040 Medtr1g067260 Medtr1g072400 Medtr1g074250 Medtr1g077160 Medtr1g077430 Medtr1g081410 Medtr1g081570 Medtr1g084980 Medtr1g085150 Medtr1g087920 Medtr1g089620 Medtr1g090035 Medtr1g094030 Medtr1g094260 Medtr1g104490 Medtr1g106095 Medtr1g107085
Medtr1g114530 Medtr1g115300 Medtr1g115430 Medtr1g115890 Medtr2g009950 Medtr2g010410 Medtr2g013780 Medtr2g014300 Medtr2g016650 Medtr2g020500 Medtr2g021510 Medtr2g022770 Medtr2g026725 Medtr2g030335 Medtr2g030540 Medtr2g032150 Medtr2g033370 Medtr2g044600 Medtr2g045700 Medtr2g064300 Medtr2g070390 Medtr2g071640 Medtr2g075800 Medtr2g083020 Medtr2g085110
Medtr2g095040 Medtr2g097670 Medtr2g097780 Medtr2g099510 Medtr2g104100 Medtr2g105380 Medtr2g426080 Medtr2g435530 Medtr2g438110 Medtr2g438210 Medtr2g445230 Medtr3g006640 Medtr3g012220 Medtr3g030260 Medtr3g031220 Medtr3g052630 Medtr3g052850 Medtr3g058710 Medtr3g061040 Medtr3g063970 Medtr3g070410 Medtr3g072620 Medtr3g074260 Medtr3g074340 Medtr3g078450
Medtr3g083970 Medtr3g088110 Medtr3g089170 Medtr3g089977 Medtr3g095670 Medtr3g095830 Medtr3g099490 Medtr3g100470 Medtr3g101370 Medtr3g102800 Medtr3g102920 Medtr3g106710 Medtr3g108808 Medtr3g109010 Medtr3g109655 Medtr3g109870 Medtr3g114675 Medtr3g117500 Medtr3g434780 Medtr3g437350 Medtr3g437980 Medtr3g448540 Medtr3g461520 Medtr3g464420 Medtr4g006070
Medtr4g008530 Medtr4g013220 Medtr4g014250 Medtr4g015110 Medtr4g022700 Medtr4g023030 Medtr4g031180 Medtr4g037515 Medtr4g045737 Medtr4g048320 Medtr4g050460 Medtr4g051695 Medtr4g053120 Medtr4g065610 Medtr4g066100 Medtr4g068780 Medtr4g073830 Medtr4g074660 Medtr4g078770 Medtr4g080740 Medtr4g094302 Medtr4g094685 Medtr4g094905 Medtr4g095700 Medtr4g102870
Medtr4g103810 Medtr4g107200 Medtr4g109170 Medtr4g110040 Medtr4g113360 Medtr4g113650 Medtr4g113860 Medtr4g115490 Medtr4g117030 Medtr4g119340 Medtr4g120350 Medtr4g121470 Medtr4g132880 Medtr4g132940 Medtr4g132950 Medtr4g133928 Medtr4g451295 Medtr5g004680 Medtr5g006900 Medtr5g008660 Medtr5g011780 Medtr5g019910 Medtr5g019940 Medtr5g023180 Medtr5g027670
Medtr5g031000 Medtr5g044120 Medtr5g058595 Medtr5g065040 Medtr5g077080 Medtr5g077270 Medtr5g081750 Medtr5g081760 Medtr5g082000 Medtr5g083430 Medtr5g087290 Medtr5g087635 Medtr5g091490 Medtr5g092460 Medtr5g093000 Medtr5g093040 Medtr5g459450 Medtr6g007650 Medtr6g009760 Medtr6g025300 Medtr6g027960 Medtr6g032885 Medtr6g032895 Medtr6g033455 Medtr6g037070
Medtr6g038640 Medtr6g042920 Medtr6g043090 Medtr6g043850 Medtr6g053110 Medtr6g061610 Medtr6g078950 Medtr6g087840 Medtr6g453350 Medtr7g011345 Medtr7g011440 Medtr7g012400 Medtr7g016020 Medtr7g022420 Medtr7g029025 Medtr7g029350 Medtr7g052740 Medtr7g053520 Medtr7g055873 Medtr7g056147 Medtr7g060660 Medtr7g062230 Medtr7g067020 Medtr7g067800 Medtr7g072330
Medtr7g074720 Medtr7g081715 Medtr7g082725 Medtr7g084150 Medtr7g093610 Medtr7g096210 Medtr7g096330 Medtr7g096940 Medtr7g101360 Medtr7g102590 Medtr7g105820 Medtr7g111170 Medtr7g111180 Medtr7g116570 Medtr7g116840 Medtr7g117590 Medtr7g451260 Medtr7g451400 Medtr7g451410 Medtr8g008735 Medtr8g008813 Medtr8g012410 Medtr8g014330 Medtr8g027040 Medtr8g032390
Medtr8g033430 Medtr8g037880 Medtr8g046350 Medtr8g051670 Medtr8g058780 Medtr8g059740 Medtr8g059750 Medtr8g061260 Medtr8g062980 Medtr8g063300 Medtr8g076660 Medtr8g077570 Medtr8g080350 Medtr8g083210 Medtr8g086820 Medtr8g088640 Medtr8g090365 Medtr8g091910 Medtr8g098815 Medtr8g099770 Medtr8g102050 Medtr8g103740 Medtr8g433030 Medtr8g445990 Medtr8g446910
Medtr8g461570 Medtr8g468400
